Valine, leucine, and isoleucine metabolism in Caldicoprobacter oshimai DSM 21659
Subsystem of EMBL GEMs Caldicoprobacter oshimai DSM 21659, a genome-scale metabolic model of Caldicoprobacter oshimai DSM 21659. It holds 14 reactions and 9 genes.
The model file names no subsystems; reactions are grouped by the subsystem or pathway that their identifiers have in BiGG, VMH, KEGG or MetaCyc, so a group may be only a fragment of its pathway.

reaction | equation | compartment | EC | gene rule | PMID
ACHBS: 2-aceto-2-hydroxybutanoate synthase | 2-Oxobutanoate + H+ + Pyruvate -> (S)-2-Aceto-2-hydroxybutanoate + CO2 | cytosol | 2.2.1.6 | - | -
KARA2: Ketol-acid reductoisomerase (2-Acetolactate) | (S)-2-Aceto-2-hydroxybutanoate + H+ + NADPH <-> (R)-2,3-Dihydroxy-3-methylpentanoate + NADP+ | cytosol | 1.1.1.86 | WP_025748725.1 | -
DHAD2: Dihydroxy-acid dehydratase (2,3-dihydroxy-3-methylpentanoate) | (R)-2,3-Dihydroxy-3-methylpentanoate -> (S)-3-Methyl-2-oxopentanoate + H2O | cytosol | 4.2.1.9 | WP_025748717.1 | -
ILETA: Isoleucine transaminase | 2-Oxoglutarate + L-Isoleucine <-> (S)-3-Methyl-2-oxopentanoate + L-Glutamate | cytosol | 2.6.1.42 | WP_025748732.1 | -
LEUTA: Leucine transaminase | 2-Oxoglutarate + L-Leucine <-> 4-Methyl-2-oxopentanoate + L-Glutamate | cytosol | 2.6.1.67 | WP_025748732.1 | -
VALTA: Valine transaminase | 2-Oxoglutarate + L-Valine <-> 3-Methyl-2-oxobutanoate + L-Glutamate | cytosol | 2.6.1.6 | WP_025748732.1 | -
IPPS: 2-isopropylmalate synthase | 3-Methyl-2-oxobutanoate + Acetyl-CoA + H2O -> 3-Carboxy-3-hydroxy-4-methylpentanoate + CoA + H+ | cytosol | 2.3.3.13 | WP_025748724.1 or WP_035147488.1 | -
IPPMIb: 2-isopropylmalate hydratase | 2-Isopropylmaleate + H2O <-> 3-Carboxy-3-hydroxy-4-methylpentanoate | cytosol | 4.2.1.33 | WP_025748721.1 and WP_025748722.1 | -
ACLS: Acetolactate synthase | H+ + 2 Pyruvate -> (S)-2-Acetolactate + CO2 | cytosol | 2.2.1.6 | WP_025748696.1 | -
KARA1: Ketol-acid reductoisomerase (2,3-dihydroxy-3-methylbutanoate) | (R)-2,3-Dihydroxy-3-methylbutanoate + NADP+ <-> (S)-2-Acetolactate + H+ + NADPH | cytosol | 1.1.1.86 | WP_025748725.1 | -
DHAD1: Dihydroxy-acid dehydratase (2,3-dihydroxy-3-methylbutanoate) | (R)-2,3-Dihydroxy-3-methylbutanoate -> 3-Methyl-2-oxobutanoate + H2O | cytosol | 4.2.1.9 | WP_025748717.1 | -
IPMD: 3-isopropylmalate dehydrogenase | 3-Carboxy-2-hydroxy-4-methylpentanoate + NAD+ -> 3-Carboxy-4-methyl-2-oxopentanoate + H+ + NADH | cytosol | 1.1.1.85 | WP_025748720.1 | -
OMCDC: 2-Oxo-4-methyl-3-carboxypentanoate decarboxylation | 3-Carboxy-4-methyl-2-oxopentanoate + H+ -> 4-Methyl-2-oxopentanoate + CO2 | cytosol | 1.1.1.85 | none (spontaneous) | -
IPPMIa: 3-isopropylmalate dehydratase | 3-Carboxy-2-hydroxy-4-methylpentanoate <-> 2-Isopropylmaleate + H2O | cytosol | 4.2.1.33 | WP_025748721.1 and WP_025748722.1 | -